RNA processing > RNA export > TREX/THO ribonucleoparticle (RNP) trafficking complex > helicase (UAP56)
Solanum lycopersicum, MapMan bin assignment (MapMan store resource 539)

Identifier: 16.3.2.3
Parent bin: RNA processing > RNA export > TREX/THO ribonucleoparticle (RNP) trafficking complex

Genes assigned to this bin (2):
- LOC101259772 (DEAD-box ATP-dependent RNA helicase 15)
- LOC101261336 (DEAD-box ATP-dependent RNA helicase 15)
